Organism: Nitrosopumilus maritimus SCM1, genome GCF_000018465.1 (Nitrososphaerota); 20 of 26 orthologous groups of one pathway present.

- AlaS, Alanyl-tRNA synthetase (COG0013; EC 6.1.1.7): NMAR_RS01980 (WP_012214751.1, 889 aa)
- AsnS, Aspartyl/asparaginyl-tRNA synthetase (COG0017; EC 6.1.1.22): NMAR_RS04650 (WP_012215254.1, 436 aa), NMAR_RS05715 (WP_012215449.1, 428 aa)
- ArgS, Arginyl-tRNA synthetase (COG0018; EC 6.1.1.19): NMAR_RS03675 (WP_012215069.1, 628 aa)
- CysS, Cysteinyl-tRNA synthetase (COG0215; EC 6.1.1.16): NMAR_RS05180 (WP_012215350.1, 462 aa)
- GatA, Asp-tRNAAsn/Glu-tRNAGln amidotransferase A subunit or related amidase (COG0154; EC 6.3.5.7): NMAR_RS04640 (WP_012215252.1, 481 aa)
- GatB, Asp-tRNAAsn/Glu-tRNAGln amidotransferase B subunit (COG0064): NMAR_RS04635 (WP_012215251.1, 467 aa)
- GRS1, Glycyl-tRNA synthetase (COG0423; EC 6.1.1.14): NMAR_RS00325 (WP_012214450.1, 485 aa)
- HisS, Histidyl-tRNA synthetase (COG0124; EC 6.1.1.21): NMAR_RS01240 (WP_012214619.1, 427 aa)
- IleS, Isoleucyl-tRNA synthetase (COG0060; EC 6.1.1.5): NMAR_RS06000 (WP_012215503.1, 1065 aa)
- LeuS, Leucyl-tRNA synthetase (COG0495; EC 6.1.1.4): NMAR_RS01975 (WP_012214750.1, 955 aa)
- LysS, Lysyl-tRNA synthetase (class I) (COG1384; EC 6.1.1.6): NMAR_RS03095 (WP_012214961.1, 529 aa)
- MetG, Methionyl-tRNA synthetase (COG0143; EC 6.1.1.10): NMAR_RS05160 (WP_012215346.1, 551 aa)
- PheS, Phenylalanyl-tRNA synthetase alpha subunit (COG0016; EC 6.1.1.20): NMAR_RS07975 (WP_012215872.1, 462 aa)
- PheT, Phenylalanyl-tRNA synthetase beta subunit (COG0072; EC 6.1.1.20): NMAR_RS07970 (WP_012215871.1, 547 aa)
- ProS, Prolyl-tRNA synthetase (COG0442; EC 6.1.1.15): NMAR_RS03520 (WP_012215041.1, 480 aa)
- SerS, Seryl-tRNA synthetase (COG0172; EC 6.1.1.11): NMAR_RS08105 (WP_012215894.1, 421 aa)
- TrpS, Tryptophanyl-tRNA synthetase (COG0180; EC 6.1.1.2): NMAR_RS07980 (WP_012215873.1, 370 aa)
- TyrS, Tyrosyl-tRNA synthetase (COG0162; EC 6.1.1.1): NMAR_RS09365 (WP_012216133.1, 348 aa)
- ThrS, Threonyl-tRNA synthetase (COG0441; EC 6.1.1.3): NMAR_RS04960 (WP_012215309.1, 621 aa)
- ValS, Valyl-tRNA synthetase (COG0525; EC 6.1.1.9): NMAR_RS07905 (WP_012215860.1, 771 aa)
Not found in this genome: AspS (COG0173), GatC (COG0721), GlyS (COG0751), GlyQ (COG0752), LysU (COG1190), SepRS (COG2024)

Pathway or system: Aminoacyl-tRNA synthetases.
